One subsystem of fwgem Scytosiphon promiscuus MALE, a genome-scale metabolic model of Scytosiphon promiscuus: 3 reactions and 7 genes.

reaction | equation | compartment | EC | gene rule | PMID
ferrochelatase | 2 H+ + protoheme <-> protoporphyrin IX + Fe2+ | cytosol | - | (S_promiscuus_M_contig9_18713_1) or (S_promiscuus_M_contig2_4989_1) | -
Uroporphyrinogen-III carboxy-lyase | uroporphyrinogen-III + 4 H+ -> coproporphyrinogen III + 4 CO2 | cytosol | - | (S_promiscuus_M_contig44_13508_1) or (S_promiscuus_M_contig36_11069_1) or (S_promiscuus_M_contig44_13505_1) | -
Coproporphyrinogen:oxygen oxidoreductase(decarboxylating) | coproporphyrinogen III + dioxygen + 2 H+ -> protoporphyrinogen IX + 2 CO2 + 2 H2O | cytosol | - | (S_promiscuus_M_contig22_6479_1) or (S_promiscuus_M_contig21_6280_1) | -

Subsystem: heme b biosynthesis V (aerobic)